Pathway: Cyanoamino acid metabolism - Spirosoma linguale
KEGG pathway sli00460
Organism: Spirosoma linguale (Prokaryotes > Bacteria > Bacteroidota > Spirosoma)
Projected from a reference pathway through KEGG orthologs, so not all of it need apply to this organism.
Class: Metabolism > Metabolism of other amino acids

[Reactions]
* alpha-Aminopropiononitrile => Alanine. alpha-Aminopropiononitrile + 2 H2O <=> Alanine + Ammonia (R03542, EC 3.5.5.1). Catalysed by nitrilase: Slin_1649.
* gamma-Amino-gamma-cyanobutanoate => Glutamate. gamma-Amino-gamma-cyanobutanoate + 2 H2O <=> Glutamate + Ammonia (R01887, EC 3.5.5.1). Catalysed by nitrilase: Slin_1649.
* L-Asparagine => L-Aspartate. L-Asparagine + H2O <=> L-Aspartate + Ammonia (R00485, EC 3.5.1.1). Catalysed by L-asparaginase: Slin_2233; L-asparaginase / beta-aspartyl-peptidase: Slin_4155.
* 3-Cyano-L-alanine => gamma-Glutamyl-beta-cyanoalanine. 3-Cyano-L-alanine + L-Glutamate <=> gamma-Glutamyl-beta-cyanoalanine + H2O (R03970, EC 2.3.2.2). Catalysed by gamma-glutamyltranspeptidase / glutathione hydrolase: Slin_2683, Slin_3343, Slin_4652.
* 3-Aminopropiononitrile => gamma-Glutamyl-beta-aminopropiononitrile. 3-Aminopropiononitrile + L-Glutamate <=> gamma-Glutamyl-beta-aminopropiononitrile + H2O (R03971, EC 2.3.2.2). Catalysed by gamma-glutamyltranspeptidase / glutathione hydrolase: Slin_2683, Slin_3343, Slin_4652.
* Dhurrin => (S)-4-Hydroxymandelonitrile. Dhurrin + H2O <=> (S)-4-Hydroxymandelonitrile + beta-D-Glucose (R10035, EC 3.2.1.21). Catalysed by beta-glucosidase: Slin_1258, Slin_2687; beta-glucosidase: Slin_1895.
* Glycine <=> L-Serine. 5,10-Methylenetetrahydrofolate + Glycine + H2O <=> Tetrahydrofolate + L-Serine (R00945, EC 2.1.2.1). Catalysed by glycine hydroxymethyltransferase: Slin_4970.
* Prunasin => Mandelonitrile. Prunasin + H2O <=> Mandelonitrile + D-Glucose (R02558, EC 3.2.1.21). Catalysed by beta-glucosidase: Slin_1258, Slin_2687; beta-glucosidase: Slin_1895.
* Amygdalin => Prunasin. Prunasin + D-Glucose <=> Amygdalin + H2O (R02985, EC 3.2.1.21). Catalysed by beta-glucosidase: Slin_1258, Slin_2687; beta-glucosidase: Slin_1895.
* Lotaustralin => (2R)-2-Hydroxy-2-methylbutanenitrile. Lotaustralin + H2O <=> (2R)-2-Hydroxy-2-methylbutanenitrile + beta-D-Glucose (R10039, EC 3.2.1.21). Catalysed by beta-glucosidase: Slin_1258, Slin_2687; beta-glucosidase: Slin_1895.
* Linamarin => Acetone cyanohydrin. Linamarin + H2O <=> Acetone cyanohydrin + beta-D-Glucose (R10040, EC 3.2.1.21). Catalysed by beta-glucosidase: Slin_1258, Slin_2687; beta-glucosidase: Slin_1895.
